MapMan bin: Cytoskeleton organisation > microfilament network > actin polymerisation > Arp2/3 actin polymerization initiation complex > component ArpC5
Species: Tripterygium wilfordii
Database: MapMan bin assignment (PLAZA 5.0)
Identifier: 20.2.2.1.7
Parent bin: Cytoskeleton organisation > microfilament network > actin polymerisation > Arp2/3 actin polymerization initiation complex

Genes assigned to this bin (3):
- TWI14G0708
- TWI14G1050
- TWI59G1443
